Solute transport > carrier-mediated transport > choline transporter (CHER/CTL1)
Cucumis sativus, MapMan bin assignment (MapMan store resource 536)

Identifier: 24.2.25
Parent bin: Solute transport > carrier-mediated transport

Genes assigned to this bin (1):
- csav3_4g033780
